Chromatin organisation > post-translational histone modification > histone arginine methylation > histone methylase (PRMT1)
Dioscorea dumetorum, MapMan bin assignment (PLAZA 5.0)

Identifier: 12.3.4.1
Parent bin: Chromatin organisation > post-translational histone modification > histone arginine methylation

Genes assigned to this bin (1):
- DDU314G0456
